Pathway: Taurine and hypotaurine metabolism - Pseudomonas bijieensis
KEGG pathway pbz00430
Organism: Pseudomonas bijieensis (Prokaryotes > Bacteria > other Gammaproteobacteria > Pseudomonas)
Derived from the reference map by orthology, which does not show that the pathway is active here.
Class: Metabolism > Metabolism of other amino acids

Reactions
* Acetyl-CoA <=> Acetyl phosphate. Acetyl-CoA + Orthophosphate <=> CoA + Acetyl phosphate (R00230, EC 2.3.1.8). Catalysed by phosphate acetyltransferase: pta (GN234_23375).
* L-Glutamate => 2-Oxoglutarate. L-Glutamate + NAD+ + H2O <=> 2-Oxoglutarate + Ammonia + NADH + H+ (R00243, EC 1.4.1.2). Catalysed by glutamate dehydrogenase: GN234_05345.
* Taurine => 5-L-Glutamyl-taurine. (5-L-Glutamyl)-peptide + Taurine <=> Peptide + 5-L-Glutamyl-taurine (R01687, EC 2.3.2.2). Catalysed by gamma-glutamyltranspeptidase / glutathione hydrolase: GN234_00690, GN234_07150, ggt (GN234_23080), ggt (GN234_29230).
* Taurine => Aminoacetaldehyde + Sulfite. Taurine + 2-Oxoglutarate + Oxygen <=> Sulfite + Aminoacetaldehyde + Succinate + CO2 (R05320, EC 1.14.11.17). Catalysed by taurine dioxygenase: tauD (GN234_16780).
